Organism: Homo sapiens
Evidence: text mining, prediction, high-throughput screens or automatic expansion of pathway diagrams; not curated as such by hand

Text-mined or predicted regulation:
Transcription factors without a cited paper, each regulates transcription of [this gene product]: CEBPA, CTCF, E2F1, E2F4, EGR1, EPAS1, ESR1, ETS1, FOS, FOXA1, GATA3, HNF4A, RUNX1, STAT1, TFAP2C, TP53 [PAZAR, DoRothEA confidence D]; EBF1 [ENCODE-proximal]; MITF [PAZAR, ReMap, DoRothEA confidence B]; SATB1, SREBF2, ZEB1 [ReMap, DoRothEA confidence D]

Target: TPCN2
Identifier: Q8NHX9
Protein name: Two pore channel protein 2